One subsystem of AGORA2 Oceanobacillus picturae strain S1, a genome-scale metabolic model of Oceanobacillus picturae strain S1, version 2.01: 8 reactions and 12 genes.
Reactions are grouped by the subsystem they have in other AGORA2 strains.

1. 4-Hydroxy-L-threonine synthase, EC 4.2.3.1
   H2O + O-Phospho-4-hydroxy-L-threonine -> 4-Hydroxy-L-threonine + phosphate  (cytoplasm)
   Genes: g.242144.CDS.2477

2. Erythrose 4-phosphate dehydrogenase, EC 1.2.1.72
   D-Erythrose 4-phosphate + H2O + NAD+ <-> 4-Phospho-D-erythronate + 2 H+ + NADH  (cytoplasm)
   Genes: g.242144.CDS.1050

3. Pyridoxine biosynthesis glutamine amidotransferase, EC 2.4.2.-
   Glyceraldehyde 3-phosphate + L-glutamine + D-ribulose 5-phosphate(2-) -> L-glutamate + 3 H2O + H+ + phosphate + Pyridoxal 5-phosphate  (cytoplasm)
   Genes: g.242144.CDS.3456 or g.242144.CDS.3717

4. Pyridoxamine Kinase, EC 2.7.1.35
   ATP + Pyridoxamine -> ADP + H+ + Pyridoxamine 5-phosphate  (cytoplasm)
   Genes: g.242144.CDS.2285 or g.242144.CDS.1510

5. Pyridoxamine 5-Phosphate Oxidase, EC 1.4.3.5
   H2O + O2 + Pyridoxamine 5-phosphate -> Hydrogen peroxide + Ammonium + Pyridoxal 5-phosphate  (cytoplasm)
   Genes: g.242144.CDS.626 or g.242144.CDS.2205 or g.242144.CDS.2609 or g.242144.CDS.3191 or g.242144.CDS.2650 or g.242144.CDS.2434

6. Pyridoxal Kinase, EC 2.7.1.35
   ATP + Pyridoxal -> ADP + H+ + Pyridoxal 5-phosphate  (cytoplasm)
   Genes: g.242144.CDS.2285 or g.242144.CDS.1510

7. Pyridoxine Kinase, EC 2.7.1.35
   ATP + Pyridoxine -> ADP + H+ + Pyridoxine 5-phosphate  (cytoplasm)
   Genes: g.242144.CDS.1510 or g.242144.CDS.2285

8. Pyridoxine 5-Phosphate Oxidase, EC 1.4.3.5
   O2 + Pyridoxine 5-phosphate -> Hydrogen peroxide + Pyridoxal 5-phosphate  (cytoplasm)
   Genes: g.242144.CDS.2205 or g.242144.CDS.2609 or g.242144.CDS.626 or g.242144.CDS.2434 or g.242144.CDS.3191 or g.242144.CDS.2650

Subsystem: Vitamin B6 metabolism